L-valine biosynthesis in Erwinia tracheiphila

Class: Amino-acid biosynthesis. Proteins placed by automatic annotation (unreviewed entries).

Sub-pathway: L-valine from pyruvate
Step 1 of 4: acetolactate synthase (EC 2.2.1.6). Genes: SY86_12965 (A0A0M2K9R7), SY86_16745 (A0A0M2KES7), ilvH (SY86_12960, A0A0M2KLG8)
  2 pyruvate + H(+) = (2S)-2-acetolactate + CO2 [RHEA:25249]
Step 2 of 4: ketol-acid reductoisomerase (NADP(+)) (EC 1.1.1.86); ketol-acid reductoisomerase [NAD(P)(+)] (EC 1.1.1.383). Genes: ilvC (SY86_16775, A0A0M2KHA6)
  (2R)-2,3-dihydroxy-3-methylbutanoate + NADP(+) = (2S)-2-acetolactate + NADPH + H(+) [RHEA:22068]
  (2R,3R)-2,3-dihydroxy-3-methylpentanoate + NADP(+) = (S)-2-ethyl-2-hydroxy-3-oxobutanoate + NADPH + H(+) [RHEA:13493]
Step 3 of 4: dihydroxy-acid dehydratase (EC 4.2.1.9). Genes: ilvD (SY86_16760, A0A0M2KCN5)
  (2R)-2,3-dihydroxy-3-methylbutanoate = 3-methyl-2-oxobutanoate + H2O [RHEA:24809]
  (2R,3R)-2,3-dihydroxy-3-methylpentanoate = (S)-3-methyl-2-oxopentanoate + H2O [RHEA:27694]
Step 4 of 4: branched-chain-amino-acid transaminase (EC 2.6.1.42). Genes: ilvE (SY86_16755, A0A0M2KHI2)
  L-leucine + 2-oxoglutarate = 4-methyl-2-oxopentanoate + L-glutamate [RHEA:18321]
  L-valine + 2-oxoglutarate = 3-methyl-2-oxobutanoate + L-glutamate [RHEA:24813]
  L-isoleucine + 2-oxoglutarate = (S)-3-methyl-2-oxopentanoate + L-glutamate [RHEA:24801]
